EMBL GEMs Rhodopirellula islandica K833: Carbohydrates and related molecules
Organism: Rhodopirellula islandica K833
9 reactions and 6 genes.
The model file names no subsystems; reactions are grouped by the subsystem or pathway that their identifiers have in BiGG, VMH, KEGG or MetaCyc, so a group may be only a fragment of its pathway.

reaction | equation | compartment | EC | gene rule | PMID
ALDD3: Aldehyde dehydrogenase  propanal  NAD | H2O + Nicotinamide adenine dinucleotide + Propanal => 2 H+ + Nicotinamide adenine dinucleotide - reduced + Propionate (n-C3:0) | cytosol | - | WP_047816477.1 | -
ALDD31_1: Aldehyde dehydrogenase  aminoacetaldehyde  NAD | H2O + Nicotinamide adenine dinucleotide + Aminoacetaldehyde => Glycine + H+ + Nicotinamide adenine dinucleotide - reduced | cytosol | - | WP_047816477.1 | -
ALDD6: Aldehyde dehydrogenase  hexanal  NAD | H2O + Nicotinamide adenine dinucleotide + Hexanal => 2 H+ + Hexanoate (n-C6:0) + Nicotinamide adenine dinucleotide - reduced | cytosol | 1.2.1.3, 1.2.1.36, 1.2.1.48 | WP_047816477.1 | -
GLXCBL: Glyoxalate carboligase | 2 Glyoxylate + H+ => CO2 + 2 Hydroxy 3 oxopropanoate | cytosol | 4.1.1.47 | - | -
HOXPRx: 2 hydroxy 3 oxopropionate reductase  NAD | (R)-Glycerate + Nicotinamide adenine dinucleotide <=> H+ + Nicotinamide adenine dinucleotide - reduced + 2 Hydroxy 3 oxopropanoate | cytosol | 1.1.1, 1.1.1.60 | WP_047815440.1 | -
INSCR: Inositol catabolic reactions  lumped | ATP + 2-Inosose => ADP + Dihydroxyacetone phosphate + 2 H+ + Malonate semialdehyde | cytosol | - | - | -
MCA: Methyl cis aconitase | 2-Methylcitrate <=> Methylisocitrate | cytosol | - | - | -
MLTG6: Maltodextrin glucosidase  dextrin | 2 H2O + Dextrin => 2 D-Glucose | cytosol | - | WP_047813225.1 | -
SUCD5_BS: Succinate dehydrogenase | Flavin adenine dinucleotide reduced [cytosol] + 2 H+ [extracellular space] + Menaquinone 7 [cytosol] => Flavin adenine dinucleotide oxidized [cytosol] + 2 H+ [cytosol] + Menaquinol 7 [cytosol] | several | - | WP_047816604.1 and WP_047816605.1 and WP_047816606.1 | -